Glycine biosynthesis in Rhodobacter aestuarii

Class: Amino-acid biosynthesis. Proteins placed by automatic annotation (unreviewed entries).

Sub-pathway: glycine from L-serine
Step 1 of 1: glycine hydroxymethyltransferase (EC 2.1.2.1). Genes: glyA (SAMN05421580_107146, A0A1N7NB48)
  (6R)-5,10-methylene-5,6,7,8-tetrahydrofolate + glycine + H2O = (6S)-5,6,7,8-tetrahydrofolate + L-serine [RHEA:15481]
